Organism: Megasphaera vaginalis (ex Srinivasan et al. 2021). Proteins placed by automatic annotation (unreviewed entries).

Sub-pathway: 2-oxobutanoate from L-threonine
Step 1 of 1: threonine ammonia-lyase (EC 4.3.1.19). Genes: ilvA (HMPREF1250_2226, U7UR25)
  L-threonine = 2-oxobutanoate + NH4(+) [RHEA:22108]

Pathway: L-isoleucine biosynthesis (amino-acid biosynthesis) in Megasphaera vaginalis (ex Srinivasan et al. 2021).
